Photosynthesis > photophosphorylation > photosystem II > photosynthetic acclimation > non-photochemical quenching (NPQ) > qE/qZ-type quenching > regulatory protein (DLDG1)
Chenopodium quinoa, MapMan bin assignment (PLAZA 5.0)

Identifier: 1.1.1.5.3.1.5
Parent bin: Photosynthesis > photophosphorylation > photosystem II > photosynthetic acclimation > non-photochemical quenching (NPQ) > qE/qZ-type quenching

Genes assigned to this bin (2):
- LOC110718196 (chloroplast envelope membrane protein-like)
- LOC110689295 (chloroplast envelope membrane protein-like)
